Protein modification > targeting peptide maturation > endomembrane system > site-2 protease (S2P)
Zostera marina, MapMan bin assignment (PLAZA 5.0)

Identifier: 18.11.1.3
Parent bin: Protein modification > targeting peptide maturation > endomembrane system

Genes assigned to this bin (1):
- Zosma01g14880
